Path2Models BMID000000141130: Purine metabolism
Organism: Leuconostoc sp. (strain C2)
85 reactions and 106 genes.
The model assigns no subsystems; reactions are grouped by the KEGG pathway of their KEGG reaction, so a group may be only a fragment of its pathway. Arrows are two-way because the pipeline did not curate directions.

- pyruvate + ATP <-> H(+) + ADP + phosphoenolpyruvate in the intracellular. ATP:pyruvate 2-O-phosphotransferase (EC 2.7.1.40), encoded by LGMK_02560 or LGMK_04070 or MetaCyc_GHM6_511_MONOMER.
- H(+) + pyruvate + GTP <-> H(+) + GDP(2-) + phosphoenolpyruvate in the intracellular. GTP:pyruvate 2-O-phosphotransferase (EC 2.7.1.40), encoded by LGMK_02560 or LGMK_04070.
- thioredoxin + GDP(2-) <-> thioredoxin disulfide + H2O + dGDP in the intracellular. 2'-Deoxyguanosine 5'-diphosphate:oxidized-thioredoxin 2'-oxidoreductase (EC 1.17.4.1), encoded by LGMK_05390 or LGMK_05400.
- dGDP + ADP <-> ATP + dGMP(2-) in the intracellular. ATP:dGMP phosphotransferase (EC 2.7.4.12, 2.7.4.8), encoded by LGMK_06345 or LGMK_07645.
- H2O + dGMP(2-) <-> 2'-deoxyguanosine + phosphate in the intracellular. 2'-Deoxyguanosine 5'-monophosphate phosphohydrolase (EC 3.1.3.2, 3.1.3.31, 3.1.3.5, 3.1.3.6, 3.6.1.11), encoded by LGMK_04710.
- H(+) + dGMP(2-) + ADP <-> ATP + 2'-deoxyguanosine in the intracellular. ATP:deoxyguanosine 5'-phosphotransferase (EC 2.7.1.113, 2.7.1.74), encoded by LGMK_04710 or MetaCyc_GHM6_735_MONOMER or MetaCyc_GHM6_1042_MONOMER.
- H2O + dGTP(3-) <-> H(+) + diphosphate(3-) + dGMP(2-) in the intracellular. 2'-Deoxyguanosine 5'-triphosphate diphosphohydrolase (EC 3.5.4.25, 3.6.1.-, 3.6.1.19, 3.6.1.23, 3.6.1.55, 3.6.1.56), encoded by LGMK_03695.
- H2O + L-glutamine zwitterion + 5-phosphoribosyl diphosphate <-> diphosphate(3-) + 5-phosphonato-D-ribosylaminium(1-) + L-glutamate in the intracellular. 5-phosphoribosylamine:diphosphate phospho-alpha-D-ribosyltransferase (glutamate-amidating) (EC 2.4.2.14), encoded by LGMK_01065 or MetaCyc_GHM6_215_MONOMER.
- H2O + 5'-xanthylate(2-) + ATP + L-glutamine zwitterion <-> 2 H(+) + diphosphate(3-) + GMP(3-) + AMP + L-glutamate in the intracellular. Xanthosine-5'-phosphate:L-glutamine amido-ligase (AMP-forming) (EC 6.3.4.1, 6.3.5.2), encoded by LGMK_00985 or MetaCyc_GHM6_199_MONOMER.
- H2O + ATP + L-glutamine zwitterion + N(2)-formyl-N(1)-(5-phospho-D-ribosyl)glycinamide(2-) <-> H(+) + 2-(Formamido)-N1-(5-prime-phosphoribosyl)acetamidine + ADP + L-glutamate + phosphate in the intracellular. 5'-Phosphoribosylformylglycinamide:L-glutamine amido-ligase (ADP-forming) (EC 6.3.5.3), encoded by LGMK_01050 or LGMK_01055 or LGMK_01060 or MetaCyc_GHM6_212_MONOMER or MetaCyc_GHM6_213_MONOMER or MetaCyc_GHM6_214_MONOMER.
- H(+) + ATP + 2-(Formamido)-N1-(5-prime-phosphoribosyl)acetamidine <-> H(+) + 5-amino-1-(5-phosphonato-D-ribosyl)imidazol-3-ium + ADP + phosphate in the intracellular. 2-(Formamido)-N1-(5-phosphoribosyl)acetamidine cyclo-ligase (ADP-forming) (EC 6.3.3.1), encoded by LGMK_01070 or MetaCyc_GHM6_216_MONOMER.
- 2 H(+) + 5-carboxylatoamino-1-(5-O-phosphonato-D-ribosyl)imidazole(3-) + ADP + phosphate <-> ATP + 5-amino-1-(5-phosphonato-D-ribosyl)imidazol-3-ium + bicarbonate in the intracellular. 5-amino-1-(5-phospho-D-ribosyl)imidazole:carbon-dioxide ligase (ADP-forming) (EC 6.3.4.18), encoded by LGMK_01040 or MetaCyc_GHM6_210_MONOMER.
- 2 H(+) + 5-amino-1-(5-phosphonato-D-ribosyl)imidazole-4-carboxylate <-> CO(2) + 5-amino-1-(5-phosphonato-D-ribosyl)imidazol-3-ium in the intracellular. 1-(5-phospho-D-ribosyl)-5-amino-4-imidazolecarboxylate carboxy-lyase (EC 4.1.1.21), encoded by MetaCyc_GHM6_209_MONOMER or MetaCyc_GHM6_210_MONOMER.
- 2 H(+) + H2O + allantoate <-> CO(2) + NH4(+) + (S)-2-ureidoglycine in the intracellular. allantoate amidinohydrolase (decarboxylating) (EC 3.5.3.9), encoded by LGMK_08340.
- 2 H(+) + carbamoyl phosphate(2-) + ADP <-> CO(2) + NH4(+) + ATP in the intracellular. ATP:carbamate phosphotransferase (EC 2.7.2.2), no gene assigned.
- H(+) + CO(2) + 4-aminoimidazole <-> H(+) + 5-Amino-4-imidazole carboxylate in the intracellular. R04732 (EC 4.1.1.-), no gene assigned.
- H(+) + H(+) + H2O + 4-ureido-5-imidazole carboxylate <-> CO(2) + NH4(+) + 5-Amino-4-imidazole carboxylate in the intracellular. R04857 (EC 3.5.3.-), no gene assigned.
- H(+) + adenine + H2O <-> NH4(+) + hypoxanthine in the intracellular. Adenine aminohydrolase (EC 3.5.4.2), encoded by LGMK_01165 or MetaCyc_GHM6_236_MONOMER.
- hypoxanthine + 5-phosphoribosyl diphosphate <-> diphosphate(3-) + IMP(2-) in the intracellular. IMP:diphosphate phospho-D-ribosyltransferase (EC 2.4.2.8), encoded by LGMK_01115 or LGMK_04730 or MetaCyc_GHM6_225_MONOMER or MetaCyc_GHM6_954_MONOMER or MetaCyc_GHM6_1925_MONOMER.
- H(+) + IMP(2-) + L-aspartate(1-) + GTP <-> 2 H(+) + GDP(2-) + N(6)-(1,2-dicarboxylatoethyl)-AMP(4-) + phosphate in the intracellular. IMP:L-aspartate ligase (GDP-forming) (EC 6.3.4.4), encoded by LGMK_03925 or MetaCyc_GHM6_787_MONOMER.
- AMP + fumarate(2-) <-> N(6)-(1,2-dicarboxylatoethyl)-AMP(4-) in the intracellular. N6-(1,2-dicarboxyethyl)AMP AMP-lyase (fumarate-forming) (EC 4.3.2.2), encoded by LGMK_00760 or LGMK_01110 or MetaCyc_GHM6_224_MONOMER or MetaCyc_GHM6_153_MONOMER.
- H(+) + GMP(3-) + ATP <-> GDP(2-) + ADP in the intracellular. ATP:GMP phosphotransferase (EC 2.7.4.8), encoded by LGMK_06345 or LGMK_07645 or MetaCyc_GHM6_1586_MONOMER or MetaCyc_GHM6_1319_MONOMER.
- H(+) + GTP + ADP <-> ATP + GDP(2-) in the intracellular. ATP:GDP phosphotransferase (EC 2.7.4.6, 2.7.4.8), encoded by LGMK_04070 or LGMK_02560 or MetaCyc_GHM6_816_MONOMER.
- H(+) + H2O + GTP <-> H(+) + GDP(2-) + phosphate in the intracellular. GTP phosphohydrolase (EC 3.6.1.15, 3.6.1.3, 3.6.1.5, 3.6.5.-, 3.6.5.1, 3.6.5.2, 3.6.5.3, 3.6.5.4, 3.6.5.5, 3.6.5.6, 3.6.5.n1), encoded by MetaCyc_GHM6_348_MONOMER or MetaCyc_GHM6_867_MONOMER or MetaCyc_GHM6_1097_MONOMER or MetaCyc_GHM6_1341_MONOMER or MetaCyc_GHM6_182_MONOMER.
- H(+) + guanosine 3',5'-bis(diphosphate) + H2O <-> diphosphate(3-) + GDP(2-) in the intracellular. guanosine-3',5'-bis(diphosphate) 3'-diphosphohydrolase (EC 3.1.7.2), encoded by MetaCyc_GHM6_609_MONOMER.
- ATP + A 3'-phosphopolynucleotide <-> diphosphate(3-) + A 3'-phosphopolynucleotide in the intracellular. ATP:polynucleotide adenylyltransferase (EC 2.7.7.19, 2.7.7.48, 2.7.7.6), encoded by LGMK_00180 or LGMK_05350 or LGMK_05355 or LGMK_05495 or LGMK_06340.
- A 3'-phosphopolynucleotide + GTP <-> diphosphate(3-) + A 3'-phosphopolynucleotide in the intracellular. GTP:RNA guanylyltransferase (DNA-directed) (EC 2.7.7.48, 2.7.7.6), encoded by LGMK_00180 or LGMK_05350 or LGMK_05355 or LGMK_05495 or LGMK_06340.
- diphosphate(3-) + DNA <-> dATP + DNA in the intracellular. Deoxyadenosine 5'-triphosphate:DNA deoxynucleotidyltransferase (DNA-directed) (EC 2.7.7.7), encoded by LGMK_00445 or LGMK_01195 or LGMK_02565 or LGMK_03120 or LGMK_04370 or LGMK_05200 or LGMK_05225 or LGMK_09260.
- thioredoxin + ATP <-> thioredoxin disulfide + H2O + dATP in the intracellular. 2'-Deoxyadenosine 5'-triphosphate:oxydized-thioredoxin 2'-oxidoreductase (EC 1.17.4.2), encoded by LGMK_04310.
- ATP + dADP <-> dATP + ADP in the intracellular. ATP:dADP phosphotransferase (EC 2.7.4.6), encoded by LGMK_04070 or LGMK_02560 or MetaCyc_GHM6_816_MONOMER.
- pyruvate + dATP <-> H(+) + dADP + phosphoenolpyruvate in the intracellular. dATP:pyruvate 2-O-phosphotransferase (EC 2.7.1.40), encoded by LGMK_02560 or LGMK_04070.
- thioredoxin + ADP <-> thioredoxin disulfide + H2O + dADP in the intracellular. 2'-Deoxyadenosine 5'-diphosphate:oxidized-thioredoxin 2'-oxidoreductase (EC 1.17.4.1), encoded by LGMK_05390 or LGMK_05400 or MetaCyc_GHM6_1091_MONOMER or MetaCyc_GHM6_1093_MONOMER.
- dADP + ADP <-> ATP + dAMP in the intracellular. ATP:dAMP phosphotransferase (EC 2.7.4.11, 2.7.4.3), encoded by LGMK_05520.
- H2O + dAMP <-> 2'-deoxyadenosine + phosphate in the intracellular. 2'-Deoxyadenosine 5'-monophosphate phosphohydrolase (EC 3.1.3.5), encoded by LGMK_04710.
- H(+) + dAMP + ADP <-> ATP + 2'-deoxyadenosine in the intracellular. ATP:deoxyadenosine 5'-phosphotransferase (EC 2.7.1.74, 2.7.1.76), encoded by LGMK_04710.
- thioredoxin + GTP <-> thioredoxin disulfide + H2O + dGTP(3-) in the intracellular. 2'-Deoxyguanosine 5'-triphosphate:oxydized-thioredoxin 2'-oxidoreductase (EC 1.17.4.2), encoded by LGMK_04310.
- H(+) + ATP + dGDP <-> dGTP(3-) + ADP in the intracellular. ATP:dGDP phosphotransferase (EC 2.7.4.6), encoded by LGMK_04070 or LGMK_02560 or MetaCyc_GHM6_816_MONOMER.
- diphosphate(3-) + DNA <-> dGTP(3-) + DNA in the intracellular. Deoxyguanosine 5'-triphosphate:DNA deoxynucleotidyltransferase (DNA-directed) (EC 2.7.7.7), encoded by LGMK_00445 or LGMK_01195 or LGMK_02565 or LGMK_03120 or LGMK_04370 or LGMK_05200 or LGMK_05225 or LGMK_09260.
- pyruvate + dGTP(3-) <-> H(+) + dGDP + phosphoenolpyruvate in the intracellular. dGTP:pyruvate 2-O-phosphotransferase (EC 2.7.1.40), encoded by LGMK_02560 or LGMK_04070.
- adenine + 5-phosphoribosyl diphosphate <-> diphosphate(3-) + AMP in the intracellular. AMP:diphosphate phospho-D-ribosyltransferase (EC 2.4.2.7, 2.4.2.8), encoded by LGMK_03400 or MetaCyc_GHM6_682_MONOMER.
- 2 H(+) + diphosphate(3-) + GMP(3-) + AMP <-> NH4(+) + 5'-xanthylate(2-) + ATP in the intracellular. Xanthosine-5'-phosphate:ammonia ligase (AMP-forming) (EC 6.3.4.1, 6.3.5.2), encoded by LGMK_00985 or MetaCyc_GHM6_199_MONOMER.
- H(+) + H2O + guanine <-> NH4(+) + 9H-xanthine in the intracellular. Guanine aminohydrolase (EC 3.5.4.3), no gene assigned.
- 9H-xanthine + 5-phosphoribosyl diphosphate <-> diphosphate(3-) + 5'-xanthylate(2-) in the intracellular. XMP:pyrophosphate phosphoribosyltransferase (EC 2.4.2.22, 2.4.2.8), encoded by LGMK_01115 or LGMK_04730 or LGMK_09315 or MetaCyc_GHM6_1925_MONOMER.
- guanine + 5-phosphoribosyl diphosphate <-> diphosphate(3-) + GMP(3-) in the intracellular. GMP:diphosphate 5-phospho-alpha-D-ribosyltransferase (EC 2.4.2.22, 2.4.2.7, 2.4.2.8), encoded by LGMK_01115 or LGMK_04730 or LGMK_09315 or LGMK_03400 or MetaCyc_GHM6_225_MONOMER or MetaCyc_GHM6_954_MONOMER or MetaCyc_GHM6_1925_MONOMER.
- guanosine + phosphate <-> GMP(3-) + H2O in the intracellular. Guanosine 5'-monophosphate phosphohydrolase (EC 3.1.3.1, 3.1.3.2, 3.1.3.25, 3.1.3.31, 3.1.3.5, 3.1.3.6, 3.6.1.11), encoded by LGMK_04710 or MetaCyc_GHM6_553_MONOMER or MetaCyc_GHM6_947_MONOMER.
- H2O + GTP <-> H(+) + diphosphate(3-) + GMP(3-) in the intracellular. GTP diphosphohydrolase (diphosphate-forming) (EC 3.5.4.25, 3.6.1.19, 3.6.1.55, 3.6.1.8, 3.6.1.9), encoded by LGMK_03695.
- H2O + ITP(3-) <-> H(+) + diphosphate(3-) + IMP(2-) in the intracellular. Inosine 5'-triphosphate pyrophosphohydrolase (EC 3.6.1.-, 3.6.1.19, 3.6.1.8), encoded by LGMK_03695.
- inosine + phosphate <-> IMP(2-) + H2O in the intracellular. Inosine 5'-monophosphate phosphohydrolase (EC 3.1.3.1, 3.1.3.31, 3.1.3.5), encoded by LGMK_04710 or MetaCyc_GHM6_553_MONOMER or MetaCyc_GHM6_947_MONOMER.
- H(+) + NADH(2-) + 5'-xanthylate(2-) <-> IMP(2-) + H2O + NAD(+) in the intracellular. IMP:NAD+ oxidoreductase (EC 1.1.1.205), encoded by LGMK_00975 or MetaCyc_GHM6_197_MONOMER or MetaCyc_GHM6_198_MONOMER.
- IMP(2-) + H2O <-> 5-formamido-1-(5-phospho-D-ribosyl)imidazole-4-carboxamide(2-) in the intracellular. IMP 1,2-hydrolase (decyclizing) (EC 2.1.2.3, 3.5.4.10), encoded by LGMK_01080 or MetaCyc_GHM6_218_MONOMER.
- 10-formyltetrahydrofolate(2-) + 5-amino-1-(5-phospho-D-ribosyl)imidazole-4-carboxamide(2-) <-> 5-formamido-1-(5-phospho-D-ribosyl)imidazole-4-carboxamide(2-) + (6S)-5,6,7,8-tetrahydrofolate in the intracellular. 10-Formyltetrahydrofolate:5'-phosphoribosyl-5-amino-4-imidazolecarboxamide formyltransferase (EC 2.1.2.3), encoded by LGMK_01080 or LGMK_01075 or LGMK_01095 or MetaCyc_GHM6_218_MONOMER.
- ATP + 5-amino-1-(5-phospho-D-ribosyl)imidazole-4-carboxamide(2-) + formate <-> 5-formamido-1-(5-phospho-D-ribosyl)imidazole-4-carboxamide(2-) + ADP + phosphate in the intracellular. 5-formaminoimidazole-4-carboxamide-1-beta-D-ribofuranosyl 5'-monophosphate synthetase (EC 6.3.4.-), encoded by LGMK_01080.
- H(+) + N(2)-formyl-N(1)-(5-phospho-D-ribosyl)glycinamide(2-) + (6S)-5,6,7,8-tetrahydrofolate <-> 10-formyltetrahydrofolate(2-) + N(1)-(5-phospho-D-ribosyl)glycinamide(1-) in the intracellular. 10-Formyltetrahydrofolate:5'-phosphoribosylglycinamide formyltransferase (EC 2.1.2.2), encoded by LGMK_01075 or LGMK_01080 or LGMK_01095 or MetaCyc_GHM6_217_MONOMER.
- H(+) + N(1)-(5-phospho-D-ribosyl)glycinamide(1-) + ADP + phosphate <-> glycine + ATP + 5-phosphonato-D-ribosylaminium(1-) in the intracellular. 5-Phospho-D-ribosylamine:glycine ligase (ADP-forming) (EC 6.3.4.13), encoded by LGMK_01090 or MetaCyc_GHM6_220_MONOMER.
- glycine + 5-formimidoyltetrahydrofolate(2-) <-> N-formimidoylglycine zwitterion + (6S)-5,6,7,8-tetrahydrofolate in the intracellular. 5-Formiminotetrahydrofolate:glycine N-formiminotransferase (EC 2.1.2.4), encoded by MetaCyc_GHM6_758_MONOMER.
- hypoxanthine + D-ribose 5-phosphate <-> IMP(2-) + H2O in the intracellular. 5'-Inosinate phosphoribohydrolase (EC 3.2.2.12), encoded by LGMK_01115 or LGMK_04730.
- H(+) + diphosphate(3-) + 5'-xanthylate(2-) <-> XTP(3-) + H2O in the intracellular. XTP pyrophosphohydrolase (EC 3.6.1.-, 3.6.1.19), encoded by LGMK_03695 or MetaCyc_GHM6_330_MONOMER or MetaCyc_GHM6_741_MONOMER.
- dITP + H2O <-> H(+) + diphosphate(3-) + dIMP in the intracellular. 2'-Deoxyinosine-5'-triphosphate pyrophosphohydrolase (EC 3.6.1.-, 3.6.1.19), encoded by LGMK_03695 or MetaCyc_GHM6_741_MONOMER.
- 5-phosphoribosyl diphosphate + 5-amino-4-imidazolecarboxyamide <-> diphosphate(3-) + 5-amino-1-(5-phospho-D-ribosyl)imidazole-4-carboxamide(2-) in the intracellular. 1-(5'-Phosphoribosyl)-5-amino-4-imidazolecarboxamide:pyrophosphate phosphoribosyltransferase (EC 2.4.2.7), encoded by LGMK_03400.
- (2S)-2-[5-amino-1-(5-O-phosphonato-beta-D-ribosyl)imidazole-4-carboxamido]succinate <-> 5-amino-1-(5-phospho-D-ribosyl)imidazole-4-carboxamide(2-) + fumarate(2-) in the intracellular. 1-(5'-Phosphoribosyl)-5-amino-4-(N-succinocarboxamide)-imidazole AMP-lyase (EC 4.3.2.2), encoded by LGMK_00760 or LGMK_01110 or MetaCyc_GHM6_224_MONOMER or MetaCyc_GHM6_153_MONOMER.
- H2O + 5'-xanthylate(2-) <-> xanthosine + phosphate in the intracellular. Xanthosine 5'-phosphate phosphohydrolase (EC 3.1.3.5), encoded by LGMK_04710 or MetaCyc_GHM6_553_MONOMER or MetaCyc_GHM6_947_MONOMER.
- H2O + xanthosine <-> 9H-xanthine + beta-D-ribose in the intracellular. Xanthosine ribohydrolase (EC 3.2.2.1), encoded by LGMK_02630 or LGMK_07265 or LGMK_09020.
- H2O + adenosine <-> adenine + beta-D-ribose in the intracellular. Adenosine ribohydrolase (EC 3.2.2.1, 3.2.2.7, 3.2.2.8), encoded by LGMK_02630 or LGMK_07265 or LGMK_09020.
- H2O + inosine <-> hypoxanthine + beta-D-ribose in the intracellular. Inosine ribohydrolase (EC 3.2.2.1, 3.2.2.2, 3.2.2.8), encoded by LGMK_02630 or LGMK_07265 or LGMK_09020.
- H2O + guanosine <-> guanine + beta-D-ribose in the intracellular. Guanosine ribohydrolase (EC 3.2.2.1, 3.2.2.2, 3.2.2.8), encoded by LGMK_02630 or LGMK_07265 or LGMK_09020.
- guanine + alpha-D-ribose 1-phosphate(2-) <-> guanosine + phosphate in the intracellular. guanosine:phosphate alpha-D-ribosyltransferase (EC 2.4.2.1, 2.4.2.15), no gene assigned.
- adenosine + phosphate <-> adenine + alpha-D-ribose 1-phosphate(2-) in the intracellular. Adenosine:phosphate alpha-D-ribosyltransferase (EC 2.4.2.1, 2.4.2.28), encoded by LGMK_02630 or LGMK_07265 or LGMK_09020.
- alpha-D-ribose 1-phosphate(2-) <-> D-ribose 5-phosphate in the intracellular. D-Ribose 1,5-phosphomutase (EC 5.4.2.2, 5.4.2.7), encoded by LGMK_03760.
- H(+) + AMP + 5-phosphoribosyl diphosphate <-> ATP + D-ribose 5-phosphate in the intracellular. ATP:D-ribose-5-phosphate diphosphotransferase (EC 2.7.6.1), encoded by LGMK_01235 or LGMK_07905 or MetaCyc_GHM6_250_MONOMER or MetaCyc_GHM6_1640_MONOMER.
- H2O + ADP-D-ribose <-> 2 H(+) + AMP + D-ribose 5-phosphate in the intracellular. ADP-ribose ribophosphohydrolase (EC 3.6.1.-, 3.6.1.13, 3.6.1.21, 3.6.1.53), encoded by LGMK_03155 or MetaCyc_GHM6_633_MONOMER.
- 9H-xanthine + alpha-D-ribose 1-phosphate(2-) <-> xanthosine + phosphate in the intracellular. Xanthosine:orthophosphate ribosyltransferase (EC 2.4.2.-, 2.4.2.1), no gene assigned.
- H(+) + 4-ureido-5-imidazole carboxylate <-> 9H-xanthine + H2O in the intracellular. R02141 (EC 3.5.2.-), no gene assigned.
- H(+) + (2S)-2-[5-amino-1-(5-O-phosphonato-beta-D-ribosyl)imidazole-4-carboxamido]succinate + ADP + phosphate <-> ATP + L-aspartate(1-) + 5-amino-1-(5-phosphonato-D-ribosyl)imidazole-4-carboxylate in the intracellular. 1-(5-Phosphoribosyl)-5-amino-4-carboxyimidazole:L-aspartate ligase (ADP-forming) (EC 6.3.2.6), encoded by LGMK_01045 or MetaCyc_GHM6_211_MONOMER.
- 5-amino-1-(5-phosphonato-D-ribosyl)imidazole-4-carboxylate <-> 5-carboxylatoamino-1-(5-O-phosphonato-D-ribosyl)imidazole(3-) in the intracellular. 5-carboxyamino-1-(5-phospho-D-ribosyl)imidazole carboxymutase (EC 5.4.99.18), encoded by LGMK_01035 or MetaCyc_GHM6_209_MONOMER.
- ATP + ADP <-> ATP + ADP in the intracellular. ATP:ADP phosphatransferase (EC 2.4.2.12, 2.7.4.6, 3.6.4.10), encoded by LGMK_04070 or LGMK_02560.
- AMP + ATP <-> 2 ADP in the intracellular. ATP:AMP phosphotransferase (EC 2.7.4.3), encoded by LGMK_05520 or MetaCyc_GHM6_1117_MONOMER.
- H(+) + ATP + IDP <-> ITP(3-) + ADP in the intracellular. ATP:IDP phosphotransferase (EC 2.7.4.6), encoded by LGMK_04070.
- 2 H(+) + guanosine 3',5'-bis(diphosphate) + phosphate <-> H(+) + guanosine 3'-diphosphate 5'-triphosphate + H2O in the intracellular. guanosine 3'-diphosphate 5'-triphosphate 5'-phosphohydrolase (EC 3.6.1.11, 3.6.1.40), encoded by LGMK_05310 or LGMK_05320 or LGMK_07550.
- H(+) + AMP + guanosine 3'-diphosphate 5'-triphosphate <-> ATP + GTP in the intracellular. ATP:GTP 3'-diphosphotransferase (EC 2.7.6.5), encoded by LGMK_03035 or LGMK_03380 or MetaCyc_GHM6_609_MONOMER or MetaCyc_GHM6_678_MONOMER.
- H2O + 2',3'-cyclic GMP <-> H(+) + 3'-GMP in the intracellular. 2',3'-Cyclic GMP 3'-nucleotidohydrolase (EC 3.1.4.16), encoded by LGMK_05750.
- H2O + 2',3'-cyclic AMP <-> H(+) + 3'-AMP in the intracellular. 2',3'-Cyclic AMP 3'-nucleotidohydrolase (EC 3.1.4.16), encoded by LGMK_05750.
- dIDP + ATP <-> dITP + ADP in the intracellular. ATP:dIDP phosphotransferase (EC 2.7.4.6), encoded by LGMK_04070.
- H(+) + AMP + ADP <-> adenosine + ATP in the intracellular. ATP:adenosine 5'-phosphotransferase (EC 2.7.1.20, 2.7.1.74), encoded by LGMK_04710.
- adenosine + phosphate <-> AMP + H2O in the intracellular. Adenosine 5'-monophosphate phosphohydrolase (EC 3.1.3.1, 3.1.3.2, 3.1.3.31, 3.1.3.5, 3.1.3.6, 3.6.1.11, 3.6.1.5, 3.6.1.9), encoded by LGMK_04710 or MetaCyc_GHM6_553_MONOMER or MetaCyc_GHM6_947_MONOMER.
- H2O + ATP <-> H(+) + ADP + phosphate in the intracellular. ATP phosphohydrolase (EC 3.6.3.6), encoded by MetaCyc_GHM6_1178_MONOMER.

Genes: LGMK_02560, LGMK_04070, MetaCyc_GHM6_511_MONOMER, LGMK_01235, LGMK_07905, MetaCyc_GHM6_250_MONOMER, MetaCyc_GHM6_1640_MONOMER, LGMK_03760, LGMK_05390, LGMK_05400, LGMK_08340, LGMK_01065, MetaCyc_GHM6_215_MONOMER, LGMK_01090, MetaCyc_GHM6_220_MONOMER, LGMK_01075, LGMK_01080, LGMK_01095, MetaCyc_GHM6_217_MONOMER, LGMK_01070, MetaCyc_GHM6_216_MONOMER, MetaCyc_GHM6_218_MONOMER, LGMK_00760, LGMK_01110, MetaCyc_GHM6_224_MONOMER, MetaCyc_GHM6_153_MONOMER, LGMK_01045, MetaCyc_GHM6_211_MONOMER, LGMK_00180, LGMK_05350, LGMK_05355, LGMK_05495, LGMK_06340, LGMK_04310, LGMK_00445, LGMK_01195, LGMK_02565, LGMK_03120, LGMK_04370, LGMK_05200, LGMK_05225, LGMK_09260, MetaCyc_GHM6_816_MONOMER, MetaCyc_GHM6_1091_MONOMER, MetaCyc_GHM6_1093_MONOMER, LGMK_05520, MetaCyc_GHM6_1117_MONOMER, LGMK_03925, MetaCyc_GHM6_787_MONOMER, LGMK_04710, MetaCyc_GHM6_553_MONOMER, MetaCyc_GHM6_947_MONOMER, LGMK_03400, MetaCyc_GHM6_682_MONOMER, LGMK_02630, LGMK_07265, LGMK_09020, LGMK_01165, MetaCyc_GHM6_236_MONOMER, LGMK_00975, MetaCyc_GHM6_197_MONOMER, MetaCyc_GHM6_198_MONOMER, LGMK_00985, MetaCyc_GHM6_199_MONOMER, LGMK_01115, LGMK_04730, MetaCyc_GHM6_225_MONOMER, MetaCyc_GHM6_954_MONOMER, MetaCyc_GHM6_1925_MONOMER, LGMK_09315, LGMK_06345, LGMK_07645, MetaCyc_GHM6_1586_MONOMER, MetaCyc_GHM6_1319_MONOMER, LGMK_05310, LGMK_05320, LGMK_07550, LGMK_03035, LGMK_03380, MetaCyc_GHM6_609_MONOMER, MetaCyc_GHM6_678_MONOMER, LGMK_01050, LGMK_01055, LGMK_01060, MetaCyc_GHM6_212_MONOMER, MetaCyc_GHM6_213_MONOMER, MetaCyc_GHM6_214_MONOMER, LGMK_03695, MetaCyc_GHM6_330_MONOMER, MetaCyc_GHM6_741_MONOMER, LGMK_05750, LGMK_03155, MetaCyc_GHM6_633_MONOMER, LGMK_01040, MetaCyc_GHM6_210_MONOMER, LGMK_01035, MetaCyc_GHM6_209_MONOMER, MetaCyc_GHM6_735_MONOMER, MetaCyc_GHM6_1042_MONOMER, MetaCyc_GHM6_348_MONOMER, MetaCyc_GHM6_867_MONOMER, MetaCyc_GHM6_1097_MONOMER, MetaCyc_GHM6_1341_MONOMER, MetaCyc_GHM6_182_MONOMER, MetaCyc_GHM6_1178_MONOMER, MetaCyc_GHM6_758_MONOMER